Pathway: Folate biosynthesis - Thermodesulfovibrio obliviosus
KEGG pathway tob00790
Organism: Thermodesulfovibrio obliviosus (Prokaryotes > Bacteria > Nitrospirota > Thermodesulfovibrio)
Genes are placed on KEGG's reference pathway by orthology. The organism may not use every step.
Only part of this genome's gene assignments is listed here.
Class: Metabolism > Metabolism of cofactors and vitamins

[PreQ1 biosynthesis, GTP => 7-Aminomethyl-7-deazaguanine (module M00988, complete in this genome)]
(1) GTP => Formamidopyrimidine nucleoside triphosphate. GTP + H2O <=> Formamidopyrimidine nucleoside triphosphate (R00428, EC 3.5.4.16). Catalysed by GTP cyclohydrolase IA: folE (V4D31_07155).
(2) Formamidopyrimidine nucleoside triphosphate => 2,5-Diaminopyrimidine nucleoside triphosphate. Formamidopyrimidine nucleoside triphosphate + H2O <=> 2,5-Diaminopyrimidine nucleoside triphosphate + Formate (R05046, EC 3.5.4.16). Catalysed by GTP cyclohydrolase IA: folE.
(3) 2,5-Diaminopyrimidine nucleoside triphosphate <=> 2,5-Diamino-6-(5'-triphosphoryl-3',4'-trihydroxy-2'-oxopentyl)-amino-4-oxopyrimidine (R05048, EC 3.5.4.16). Catalysed by GTP cyclohydrolase IA: folE.
(4) 2,5-Diamino-6-(5'-triphosphoryl-3',4'-trihydroxy-2'-oxopentyl)-amino-4-oxopyrimidine => 7,8-Dihydroneopterin 3'-triphosphate. 7,8-Dihydroneopterin 3'-triphosphate + H2O <=> 2,5-Diamino-6-(5'-triphosphoryl-3',4'-trihydroxy-2'-oxopentyl)-amino-4-oxopyrimidine (R04639, EC 3.5.4.16). Catalysed by GTP cyclohydrolase IA: folE.
(5) 7,8-Dihydroneopterin 3'-triphosphate => 6-Carboxy-5,6,7,8-tetrahydropterin. 7,8-Dihydroneopterin 3'-triphosphate + H2O <=> 6-Carboxy-5,6,7,8-tetrahydropterin + Acetaldehyde + Triphosphate (R09959, EC 4.1.2.50). Catalysed by 6-pyruvoyltetrahydropterin/6-carboxytetrahydropterin synthase: queD (V4D31_02840).
(6) 6-Carboxy-5,6,7,8-tetrahydropterin => 7-Carboxy-7-carbaguanine. Reaction R10002.
(7) 7-Carboxy-7-carbaguanine => 7-Cyano-7-carbaguanine. 2 ATP + Ammonia + 7-Carboxy-7-carbaguanine <=> 2 AMP + 2 Diphosphate + 7-Cyano-7-carbaguanine (R09978, EC 6.3.4.20). Catalysed by 7-cyano-7-deazaguanine synthase: queC (V4D31_01085).
(8) 7-Cyano-7-carbaguanine => 7-Aminomethyl-7-carbaguanine. 7-Aminomethyl-7-carbaguanine + 2 NADP+ <=> 7-Cyano-7-carbaguanine + 2 NADPH + 2 H+ (R07605, EC 1.7.1.13). Catalysed by 7-cyano-7-deazaguanine reductase: queF (V4D31_06370).

[Further reactions]
6-(Hydroxymethyl)-7,8-dihydropterin => 6-Hydroxymethyl-7,8-dihydropterin diphosphate. ATP + 6-(Hydroxymethyl)-7,8-dihydropterin <=> AMP + 6-Hydroxymethyl-7,8-dihydropterin diphosphate (R03503, EC 2.7.6.3). Catalysed by 2-amino-4-hydroxy-6-hydroxymethyldihydropteridine diphosphokinase: folK (V4D31_04465).
6-(Hydroxymethyl)-7,8-dihydropterin => Dihydropteroate. 6-(Hydroxymethyl)-7,8-dihydropterin + 4-Aminobenzoate <=> Dihydropteroate + H2O (R03066, EC 2.5.1.15). Catalysed by dihydropteroate synthase: folP (V4D31_04970).
6-Hydroxymethyl-7,8-dihydropterin diphosphate => Dihydropteroate. 6-Hydroxymethyl-7,8-dihydropterin diphosphate + 4-Aminobenzoate <=> Diphosphate + Dihydropteroate (R03067, EC 2.5.1.15). Catalysed by dihydropteroate synthase: folP.
Dihydropteroate => Dihydrofolate. ATP + Dihydropteroate + L-Glutamate <=> ADP + Orthophosphate + Dihydrofolate (R02237, EC 6.3.2.12, 6.3.2.17). Catalysed by dihydrofolate synthase / folylpolyglutamate synthase: V4D31_07675.
GTP => 2,5-Diamino-6-(5-phospho-D-ribosylamino)pyrimidin-4(3H)-one. GTP + 4 H2O <=> Formate + 2,5-Diamino-6-(5-phospho-D-ribosylamino)pyrimidin-4(3H)-one + 2 Orthophosphate (R00425, EC 3.5.4.25). Catalysed by 3,4-dihydroxy 2-butanone 4-phosphate synthase / GTP cyclohydrolase II: V4D31_01335.
7,8-Dihydroneopterin 3'-triphosphate => 6-Pyruvoyltetrahydropterin. 7,8-Dihydroneopterin 3'-triphosphate <=> 6-Pyruvoyltetrahydropterin + Triphosphate (R04286, EC 4.2.3.12). Catalysed by 6-pyruvoyltetrahydropterin/6-carboxytetrahydropterin synthase: queD.
GTP => (8S)-3',8-Cyclo-7,8-dihydroguanosine 5'-triphosphate. GTP + S-Adenosyl-L-methionine + Reduced acceptor <=> (8S)-3',8-Cyclo-7,8-dihydroguanosine 5'-triphosphate + 5'-Deoxyadenosine + L-Methionine + Acceptor (R09394, EC 4.1.99.22). Catalysed by GTP 3',8-cyclase: moaA (V4D31_09360).
(8S)-3',8-Cyclo-7,8-dihydroguanosine 5'-triphosphate => Precursor Z. (8S)-3',8-Cyclo-7,8-dihydroguanosine 5'-triphosphate + H2O <=> Precursor Z + Diphosphate (R11372, EC 4.6.1.17). Catalysed by cyclic pyranopterin monophosphate synthase: moaC (V4D31_06520).
Tetrahydrofolate <=> THF-L-glutamate. ATP + Tetrahydrofolate + L-Glutamate <=> ADP + Orthophosphate + THF-L-glutamate (R00942, EC 6.3.2.17). Catalysed by dihydrofolate synthase / folylpolyglutamate synthase: V4D31_07675.
THF-polyglutamate <=> THF-polyglutamate. ATP + THF-polyglutamate(n) + L-Glutamate <=> ADP + Orthophosphate + THF-polyglutamate(n+1) (R04241, EC 6.3.2.17). Catalysed by dihydrofolate synthase / folylpolyglutamate synthase: V4D31_07675.

[Modules complete in this genome]
PreQ1 biosynthesis, GTP => 7-Aminomethyl-7-deazaguanine (M00988)
